Protein homeostasis > ubiquitin-proteasome system > ubiquitin-fold protein conjugation > ubiquitin conjugation (ubiquitylation) > polyubiquitination > Ubc13-Uev1 conjugating E2 complex > component Uev1
Capsicum annuum, MapMan bin assignment (PLAZA 5.0)

Identifier: 19.2.2.1.5.1.2
Parent bin: Protein homeostasis > ubiquitin-proteasome system > ubiquitin-fold protein conjugation > ubiquitin conjugation (ubiquitylation) > polyubiquitination > Ubc13-Uev1 conjugating E2 complex

Genes assigned to this bin (6):
- CAN.G1141.2
- CAN.G463.2
- CAN.G574.44
- CAN.G62.29
- CAN.G829.2
- CAN.G841.6
